Organism: Rattus norvegicus (translated from human by orthology)

Regulation collected from pathway and interaction resources:
- A0A0G2JSI8 regulates transcription of [this gene product] [HTRIdb; PMID 20610535]
- Binding partners, no direction known: A0A8I6AIZ9 [HPRD, SPIKE; PMID 9308888, 16713569]; ENSRNOG00000066746 [HPRD, SPIKE; PMID 9308888, 16713569]; Mir100hgl [HPRD, SPIKE; PMID 9308888, 16713569]; Pgam2 [HINT, HuRI, IntAct; PMID 33961781, 32296183]

Target: Bpgm
Identifier: Q7TP58